Organism: Homo sapiens

Predicted complexes listed under this subunit:
- [this subunit], PILRA [hu.MAP2]
- TTYH2, [this subunit] [hu.MAP3]
- LRRTM4, [this subunit], PILRA [hu.MAP]
- NID2, LRRTM4, [this subunit], PILRA [hu.MAP]
- B4GALNT4, LRRTM4, [this subunit], PILRA [hu.MAP]
- MOG, FAM241A, TMEM170A, [this subunit] [hu.MAP3]
- NID2, B4GALNT4, LYG2, [this subunit], PILRA [hu.MAP2]
- NID2, B4GALNT4, LRRTM4, ANTXR1, [this subunit], PILRA, INSL5 [hu.MAP2]

Subunit: PILRB